One subsystem of Gut microbiome atlas model msp_1582, a genome-scale metabolic model of unclassified Butyricimonas (metagenomic species pangenome msp_1582): 9 reactions.
The model file names no subsystems; reactions are grouped by the subsystem or pathway that their identifiers have in BiGG, VMH, KEGG or MetaCyc, so a group may be only a fragment of its pathway.

1. Acetyl-CoA:acetyl-CoA C-acetyltransferase, EC 2.3.1.16, 2.3.1.9
   CoA + Acetoacetyl-CoA -> 2 Acetyl-CoA  (cytosol)

2. Palmitoyl-CoA:oxygen 2-oxidoreductase, EC 1.3.3.6, 1.3.99.3, 1.3.99.13, 1.3.99.-
   FADH2 + (2E)-Hexadecenoyl-CoA -> FAD + Palmitoyl-CoA  (cytosol)

3. (S)-3-Hydroxybutanoyl-CoA hydro-lyase, EC 4.2.1.17
   (S)-3-Hydroxybutyryl-CoA <-> H2O + Crotonyl-CoA  (cytosol)

4. Butanoyl-CoA:oxygen 2-oxidoreductase, EC 1.3.3.6, 1.3.99.2, 1.3.99.3, 1.3.99.-
   Crotonyl-CoA + FADH2 -> FAD + Butyryl-CoA  (cytosol)

5. Octanoyl-CoA:oxygen 2-oxidoreductase, EC 1.3.3.6, 1.3.99.3, 1.3.99.13, 1.3.99.-
   FADH2 + (2E)-Octenoyl-CoA -> FAD + Octanoyl-CoA  (cytosol)

6. Lauroyl-CoA:(acceptor) 2,3-oxidoreductase, EC 1.3.3.6, 1.3.99.3, 1.3.99.13, 1.3.99.-
   FADH2 + (2E)-Dodecenoyl-CoA -> FAD + Lauroyl-CoA  (cytosol)

7. Tetradecanoyl-CoA:(acceptor) 2,3-oxidoreductase, EC 1.3.3.6, 1.3.99.3, 1.3.99.13, 1.3.99.-
   FADH2 + (2E)-Tetradecenoyl-CoA -> FAD + Myristoyl-CoA  (cytosol)

8. Hexanoyl-CoA:(acceptor) 2,3-oxidoreductase, EC 1.3.3.6, 1.3.99.2, 1.3.99.3, 1.3.99.13, 1.3.99.-
   FADH2 + (2E)-Hexenoyl-CoA -> FAD + Hexanoyl-CoA  (cytosol)

9. Decanoyl-CoA:(acceptor) 2,3-oxidoreductase, EC 1.3.3.6, 1.3.99.3, 1.3.99.13, 1.3.99.-
   FADH2 + (2E)-Decenoyl-CoA -> FAD + Decanoyl-CoA  (cytosol)

Subsystem: Fatty Acid Degradation